UMP biosynthesis via salvage pathway in Spirodela intermedia

Class: Pyrimidine metabolism. Proteins placed by automatic annotation (unreviewed entries).

Sub-pathway: UMP from uridine
Step 1 of 1: uridine/cytidine kinase (EC 2.7.1.48). Genes: SI8410_06008588 (A0A7I8KJH6), SI8410_08011391 (A0A7I8KSA7), SI8410_13017838 (A0A7I8LBC0)
  uridine + ATP = UMP + ADP + H(+) [RHEA:16825]
  cytidine + ATP = CMP + ADP + H(+) [RHEA:24674]

Not placed at a step:
Other members. Genes: SI7747_12015806 (A0A7I8LAS9)
